Selenocompound metabolism - Desulfomarina profundi
KEGG pathway dbk00450
Organism: Desulfomarina profundi (Prokaryotes > Bacteria > Thermodesulfobacteriota > Desulfomarina)
The steps and any description are KEGG's general ones. This genome's genes are matched to them by orthology.
Class: Metabolism > Metabolism of other amino acids

[Reactions]
Hydrogen selenide => Selenophosphoric acid. ATP + Hydrogen selenide + H2O <=> AMP + Selenophosphoric acid + Orthophosphate (R03595, EC 2.7.9.3). Catalysed by selenide, water dikinase: selD_1 (DGMP_05290), selD_2 (DGMP_33100).
L-Seryl-tRNA(Sec) + Selenophosphoric acid => L-Selenocysteinyl-tRNA(Sec). L-Seryl-tRNA(Sec) + Selenophosphoric acid <=> L-Selenocysteinyl-tRNA(Sec) + Orthophosphate (R08219, EC 2.9.1.1). Catalysed by L-seryl-tRNA(Ser) seleniumtransferase: selA (DGMP_09460).
Selenate => Adenylyl selenate. ATP + Selenate <=> Diphosphate + Adenylyl selenate (R04929, EC 2.7.7.4). Catalysed by sulfate adenylyltransferase: sopT (DGMP_01330), sat (DGMP_16870).
L-Selenocystathionine => Selenohomocysteine. L-Selenocystathionine + H2O <=> Selenohomocysteine + Ammonia + Pyruvate (R04941, EC 4.4.1.13). Catalysed by cysteine-S-conjugate beta-lyase: metC (DGMP_30170).
L-Selenomethionine => Methaneselenol. L-Selenomethionine + H2O <=> Methaneselenol + Ammonia + 2-Oxobutanoate (R04770, EC 4.4.1.11). Catalysed by methionine-gamma-lyase: DGMP_20550.
L-Selenomethionine => Selenomethionyl-tRNA(Met). ATP + L-Selenomethionine + tRNA(Met) <=> AMP + Diphosphate + Selenomethionyl-tRNA(Met) (R04773, EC 6.1.1.10). Catalysed by methionyl-tRNA synthetase: DGMP_00250.
Selenite => Hydrogen selenide. Hydrogen selenide + 3 NADP+ + 3 H2O <=> Selenite + 3 NADPH + 5 H+ (R03596, EC 1.8.1.9). Catalysed by thioredoxin reductase (NADPH): DGMP_00570.
Methylselenic acid => Methaneselenol. 2 NADPH + 2 H+ + Methylselenic acid <=> 2 NADP+ + 2 H2O + Methaneselenol (R09372, EC 1.8.1.9). Catalysed by thioredoxin reductase (NADPH): DGMP_00570.

[Compounds on the reference map, across all species]
Protein; L-Alanine; Hydrogen selenide; Dimethyl selenide; Selenophosphoric acid; L-Selenomethionine; Selenomethionyl-tRNA(Met); Selenite; Adenylyl selenate; L-Selenocysteine; Se-Methyl-L-selenocysteine; Se-Methylselenomethionine; gamma-Glutamyl-Se-methylselenocysteine; Selenate; Selenohomocysteine; L-Selenocystathionine; Methaneselenol; L-Seryl-tRNA(Sec); L-Selenocysteinyl-tRNA(Sec); O-Phosphoseryl-tRNA(Sec); Selenodiglutathione; Glutathioselenol; Trimethylselenonium; 1-Methylseleno-N-acetyl-D-galactosamine; Methylselenic acid; Methylselenopyruvate; Methylselenocysteine Se-oxide
